MapMan bin: Cell cycle organisation > mitosis and meiosis > metaphase to anaphase transition > Anaphase-Promoting Complex/Cyclosome (APC/C)-dependent ubiquitination > APC/C E3 ubiquitin protein ligase complex > arc lamp subcomplex > component APC8
Species: Erigeron canadensis
Database: MapMan bin assignment (PLAZA 5.0)
Identifier: 13.3.3.1.1.2.4
Parent bin: Cell cycle organisation > mitosis and meiosis > metaphase to anaphase transition > Anaphase-Promoting Complex/Cyclosome (APC/C)-dependent ubiquitination > APC/C E3 ubiquitin protein ligase complex > arc lamp subcomplex

Genes assigned to this bin (1):
- ECA246G3380
